# Vesicle trafficking > endocytic trafficking > ESCRT-mediated sorting

Organism: Lotus japonicus
Source: MapMan bin assignment (MapMan store resource 543)

Vesicle trafficking > endocytic trafficking > ESCRT-mediated sorting > ESCRT-I complex (4):
lotjagi3g1v0513900, lotjagi1g1v0683400, lotjagi1g1v0563900, lotjagi4g1v0050200

Vesicle trafficking > endocytic trafficking > ESCRT-mediated sorting > ESCRT-II complex (3):
- lotjagi6g1v0166400
- lotjagi3g1v0303100
- lotjagi2g1v0338500

Vesicle trafficking > endocytic trafficking > ESCRT-mediated sorting > ESCRT-III complex (18):
lotjagi1g1v0322400, lotjagi1g1v0430400, lotjagi1g1v0549300, lotjagi1g1v0707200, lotjagi2g1v0230300, lotjagi2g1v0268700, lotjagi3g1v0022600, lotjagi3g1v0416300, lotjagi3g1v0485800, lotjagi4g1v0046000, lotjagi4g1v0411600, lotjagi4g1v0442300, lotjagi4g1v0442500, lotjagi4g1v0442700_lc, lotjagi4g1v0444900, lotjagi5g1v0255600, lotjagi6g1v0213700, lotjagi6g1v0226900

Vesicle trafficking > endocytic trafficking > ESCRT-mediated sorting > VPS4-VTA1 ESCRT-disassembly complex (4):
lotjagi1g1v0023600, lotjagi3g1v0175600, lotjagi3g1v0478700, lotjagi6g1v0153600

Vesicle trafficking > endocytic trafficking > ESCRT-mediated sorting > regulatory protein (ISTL) (13):
lotjagi1g1v0251500 lotjagi1g1v0551000 lotjagi2g1v0095800 lotjagi2g1v0215300 lotjagi2g1v0230600 lotjagi2g1v0278600 lotjagi3g1v0016900 lotjagi3g1v0363400 lotjagi3g1v0442900 lotjagi4g1v0134300 lotjagi4g1v0449700 lotjagi5g1v0339600 lotjagi6g1v0030600

Identifier: 22.3.1
Parent bin: Vesicle trafficking > endocytic trafficking
Child terms with annotated genes: Vesicle trafficking > endocytic trafficking > ESCRT-mediated sorting > ESCRT-I complex (4); Vesicle trafficking > endocytic trafficking > ESCRT-mediated sorting > ESCRT-II complex (3); Vesicle trafficking > endocytic trafficking > ESCRT-mediated sorting > ESCRT-III complex (18); Vesicle trafficking > endocytic trafficking > ESCRT-mediated sorting > VPS4-VTA1 ESCRT-disassembly complex (4); Vesicle trafficking > endocytic trafficking > ESCRT-mediated sorting > regulatory protein (ISTL) (13)
